A KEGG organism pathway
Organism: Eulemur rufifrons (Bennett's brown lemur) (Eukaryotes > Animals > Mammals > Primates)
Derived from the reference map by orthology, which does not show that the pathway is active here.
Only part of this genome's gene assignments is listed here.

## Reaction sequence 1 (genes listed for only part of it)
Step 1: L-Tryptophan => L-Formylkynurenine. L-Tryptophan + Oxygen <=> L-Formylkynurenine (R00678, EC 1.13.11.11, 1.13.11.52). Catalysed by tryptophan 2,3-dioxygenase: TDO2 (138398605); indoleamine 2,3-dioxygenase: IDO2 (138393646), IDO1 (138393800).
Step 2: L-Formylkynurenine => L-Kynurenine. Reaction R01959.
Step 3: L-Kynurenine => 3-Hydroxy-L-kynurenine. Reaction R01960.
Step 4: 3-Hydroxy-L-kynurenine => 3-Hydroxyanthranilate. 3-Hydroxy-L-kynurenine + H2O <=> 3-Hydroxyanthranilate + L-Alanine (R02668, EC 3.7.1.3). Catalysed by kynureninase: KYNU (138386541).
Step 5: 3-Hydroxyanthranilate => 2-Amino-3-carboxymuconate semialdehyde. 3-Hydroxyanthranilate + Oxygen <=> 2-Amino-3-carboxymuconate semialdehyde (R02665, EC 1.13.11.6). Catalysed by 3-hydroxyanthranilate 3,4-dioxygenase: HAAO (138400312).
Step 6: 2-Amino-3-carboxymuconate semialdehyde => 2-Aminomuconate semialdehyde. 2-Amino-3-carboxymuconate semialdehyde <=> 2-Aminomuconate semialdehyde + CO2 (R04323, EC 4.1.1.45). Catalysed by aminocarboxymuconate-semialdehyde decarboxylase: ACMSD (138375691).
Step 7: 2-Aminomuconate semialdehyde => 2-Aminomuconate. 2-Aminomuconate semialdehyde + NAD+ + H2O <=> 2-Aminomuconate + H+ + NADH (R03889, EC 1.2.1.32). Catalysed by aminomuconate-semialdehyde dehydrogenase: ALDH8A1 (138395655).

## Reaction sequence 2
Step 1: L-Tryptophan => 5-Hydroxy-L-tryptophan. Tetrahydrobiopterin + L-Tryptophan + Oxygen <=> 5-Hydroxy-L-tryptophan + Dihydrobiopterin + H2O (R01814, EC 1.14.16.4). Catalysed by tryptophan 5-monooxygenase: TPH1 (138384273), TPH2 (138396897).
Step 2: 5-Hydroxy-L-tryptophan => Serotonin. 5-Hydroxy-L-tryptophan <=> Serotonin + CO2 (R02701, EC 4.1.1.28). Catalysed by aromatic-L-amino-acid/L-tryptophan decarboxylase: DDC (138377535).
Step 3: Serotonin => N-Acetylserotonin. Acetyl-CoA + Serotonin <=> CoA + N-Acetylserotonin (R02911, EC 2.3.1.87). Catalysed by arylalkylamine N-acetyltransferase: AANAT (138391767).
Step 4: N-Acetylserotonin => Melatonin. S-Adenosyl-L-methionine + N-Acetylserotonin <=> S-Adenosyl-L-homocysteine + Melatonin (R03130, EC 2.1.1.4). Catalysed by acetylserotonin O-methyltransferase: ASMT (138378311).

## Further reactions
  L-Tryptophan => Tryptamine. L-Tryptophan <=> Tryptamine + CO2 (R00685, EC 4.1.1.105, 4.1.1.28). Catalysed by aromatic-L-amino-acid/L-tryptophan decarboxylase: DDC.
  3-Hydroxyanthranilate => Cinnavalininate. 2 3-Hydroxyanthranilate + 4 Oxygen <=> Cinnavalininate + 2 Superoxide + 2 Hydrogen peroxide + 2 H+ (R02670, EC 1.11.1.6). Catalysed by catalase: CAT (138385245).
  Indole-3-acetaldehyde => Indole-3-acetate. Indole-3-acetaldehyde + NAD+ + H2O <=> Indole-3-acetate + NADH + H+ (R02678, EC 1.2.1.3). Catalysed by aldehyde dehydrogenase (NAD+): ALDH1B1 (138387418), ALDH3A2 (138391853), ALDH2 (138401678); aldehyde dehydrogenase family 9 member A1: ALDH9A1 (138390918); aldehyde dehydrogenase family 7 member A1: ALDH7A1 (138398117).
  L-Tryptophan => Indolepyruvate. L-Tryptophan + H2O + Oxygen <=> Indolepyruvate + Ammonia + Hydrogen peroxide (R00677, EC 1.4.3.2). Catalysed by L-amino-acid oxidase: IL4I1 (138374607).
  L-Formylkynurenine => Formylanthranilate. L-Formylkynurenine + H2O <=> Formylanthranilate + L-Alanine (R03936, EC 3.7.1.3). Catalysed by kynureninase: KYNU.
  L-Kynurenine => Anthranilate. L-Kynurenine + H2O <=> Anthranilate + L-Alanine (R00987, EC 3.7.1.3). Catalysed by kynureninase: KYNU.
  L-Kynurenine => 4-(2-Aminophenyl)-2,4-dioxobutanoate. L-Kynurenine + 2-Oxoglutarate <=> 4-(2-Aminophenyl)-2,4-dioxobutanoate + L-Glutamate (R01956, EC 2.6.1.7). Catalysed by kynurenine---oxoglutarate transaminase / cysteine-S-conjugate beta-lyase / glutamine---phenylpyruvate transaminase: KYAT1 (138388515), KYAT3 (138389667).
  3-Hydroxy-L-kynurenine => 4-(2-Amino-3-hydroxyphenyl)-2,4-dioxobutanoate. 3-Hydroxy-L-kynurenine + 2-Oxoglutarate <=> 4-(2-Amino-3-hydroxyphenyl)-2,4-dioxobutanoate + L-Glutamate (R04171, EC 2.6.1.7). Catalysed by kynurenine---oxoglutarate transaminase / cysteine-S-conjugate beta-lyase / glutamine---phenylpyruvate transaminase: KYAT1, KYAT3.
  3-Hydroxykynurenamine => 4,8-Dihydroxyquinoline. 3-Hydroxykynurenamine + Oxygen <=> 4,8-Dihydroxyquinoline + Ammonia + Hydrogen peroxide (R04907, EC 1.4.3.4). Catalysed by monoamine oxidase: MAOA (138378714), MAOB (138378730).
  2-Oxoadipate => Glutaryl-CoA. 2-Oxoadipate + CoA + NAD+ <=> Glutaryl-CoA + CO2 + NADH + H+ (R01933, EC 1.2.1.-). Catalysed by dihydrolipoyl dehydrogenase: DLD (138376787); 2-oxoglutarate dehydrogenase E2 component (dihydrolipoamide succinyltransferase): DLST (138380730); 2-oxoadipate dehydrogenase E1 component: DHTKD1 (138375370).
  Glutaryl-CoA => Crotonoyl-CoA. Glutaryl-CoA + Electron-transferring flavoprotein <=> Crotonoyl-CoA + Reduced electron-transferring flavoprotein + CO2 (R02488, EC 1.3.8.6). Catalysed by glutaryl-CoA dehydrogenase: GCDH (138389360).
  Crotonoyl-CoA => (S)-3-Hydroxybutanoyl-CoA. (S)-3-Hydroxybutanoyl-CoA <=> Crotonoyl-CoA + H2O (R03026, EC 4.2.1.17). Catalysed by enoyl-CoA hydratase: ECHS1 (138376075); enoyl-CoA hydratase / 3-hydroxyacyl-CoA dehydrogenase / 3,2-trans-enoyl-CoA isomerase: EHHADH (138387978); enoyl-CoA hydratase / long-chain 3-hydroxyacyl-CoA dehydrogenase: HADHA (138399608).
  (S)-3-Hydroxybutanoyl-CoA => Acetoacetyl-CoA. (S)-3-Hydroxybutanoyl-CoA + NAD+ <=> Acetoacetyl-CoA + NADH + H+ (R01975, EC 1.1.1.35). Catalysed by 3-hydroxyacyl-CoA dehydrogenase: HADH (138375474); enoyl-CoA hydratase / 3-hydroxyacyl-CoA dehydrogenase / 3,2-trans-enoyl-CoA isomerase: EHHADH.
  Acetoacetyl-CoA => Acetyl-CoA. 2 Acetyl-CoA <=> CoA + Acetoacetyl-CoA (R00238, EC 2.3.1.9). Catalysed by acetyl-CoA C-acetyltransferase: ACAT1 (138385144), ACAT2 (138395178).
  5-Hydroxy-L-tryptophan => 5-Hydroxy-N-formylkynurenine. 5-Hydroxy-L-tryptophan + Oxygen <=> 5-Hydroxy-N-formylkynurenine (R02702, EC 1.13.11.52). Catalysed by indoleamine 2,3-dioxygenase: IDO2, IDO1.
  5-Hydroxykynurenine => 5-Hydroxykynurenamine. 5-Hydroxykynurenamine + CO2 <=> 5-Hydroxykynurenine (R04909, EC 4.1.1.28). Catalysed by aromatic-L-amino-acid/L-tryptophan decarboxylase: DDC.
  5-Hydroxykynurenamine => 4,6-Dihydroxyquinoline. 5-Hydroxykynurenamine + H2O + Oxygen <=> 4,6-Dihydroxyquinoline + Ammonia + Hydrogen peroxide + H2O (R04908, EC 1.4.3.4). Catalysed by monoamine oxidase: MAOA, MAOB.
  Serotonin => 5-Hydroxyindoleacetaldehyde. Serotonin + H2O + Oxygen <=> 5-Hydroxyindoleacetaldehyde + Ammonia + Hydrogen peroxide (R02908, EC 1.4.3.4). Catalysed by monoamine oxidase: MAOA, MAOB.
  5-Hydroxyindoleacetaldehyde => 5-Hydroxyindoleacetate. 5-Hydroxyindoleacetaldehyde + NAD+ + H2O <=> 5-Hydroxyindoleacetate + H+ + NADH (R04903, EC 1.2.1.3). Catalysed by aldehyde dehydrogenase (NAD+): ALDH1B1, ALDH3A2, ALDH2; aldehyde dehydrogenase family 9 member A1: ALDH9A1; aldehyde dehydrogenase family 7 member A1: ALDH7A1.
  5-Hydroxyindoleacetate => 5-Methoxyindoleacetate. S-Adenosyl-L-methionine + 5-Hydroxyindoleacetate <=> S-Adenosyl-L-homocysteine + 5-Methoxyindoleacetate (R04905, EC 2.1.1.4). Catalysed by acetylserotonin O-methyltransferase: ASMT.
  Serotonin => Formyl-5-hydroxykynurenamine. Serotonin + Oxygen <=> Formyl-5-hydroxykynurenamine (R02909, EC 1.13.11.52). Catalysed by indoleamine 2,3-dioxygenase: IDO2, IDO1.
  Serotonin => N-Methylserotonin. S-Adenosyl-L-methionine + Serotonin <=> S-Adenosyl-L-homocysteine + N-Methylserotonin (R02910, EC 2.1.1.49). Catalysed by methyltransferase: INMT (138376962).
  Melatonin => Formyl-N-acetyl-5-methoxykynurenamine. Melatonin + Oxygen <=> Formyl-N-acetyl-5-methoxykynurenamine (R03628, EC 1.13.11.52). Catalysed by indoleamine 2,3-dioxygenase: IDO2, IDO1.
  Melatonin => 6-Hydroxymelatonin. Melatonin + [Reduced NADPH---hemoprotein reductase] + Oxygen <=> 6-Hydroxymelatonin + [Oxidized NADPH---hemoprotein reductase] + H2O (R03629, EC 1.14.14.1). Catalysed by cytochrome P450 family 1 subfamily A1: CYP1A1 (138374535); cytochrome P450 family 1 subfamily A2: CYP1A2 (138391814); cytochrome P450 family 1 subfamily B1: CYP1B1 (138399839).
  Tryptamine => Indole-3-acetaldehyde. Tryptamine + H2O + Oxygen <=> Indole-3-acetaldehyde + Ammonia + Hydrogen peroxide (R02173, EC 1.4.3.22, 1.4.3.4). Catalysed by monoamine oxidase: MAOA, MAOB; diamine oxidase: AOC1 (138377132).
  Tryptamine => N-Methyltryptamine. S-Adenosyl-L-methionine + Tryptamine <=> S-Adenosyl-L-homocysteine + N-Methyltryptamine (R02174, EC 2.1.1.49). Catalysed by methyltransferase: INMT.

The pathway described above: Tryptophan metabolism - Eulemur rufifrons (Bennett's brown lemur)
KEGG pathway eruf00380
Class: Metabolism > Amino acid metabolism

## Modules complete in this genome
  Melatonin biosynthesis, animals, tryptophan => serotonin => melatonin (M00037)
  Tryptophan metabolism, tryptophan => kynurenine => 2-aminomuconate (M00038)
  NAD biosynthesis, tryptophan => quinolinate => NAD (M00912)
